Organism: Metarhizium acridum CQMa 102. Proteins placed by automatic annotation (unreviewed entries).

Sub-pathway: L-arginine from L-ornithine and carbamoyl phosphate
Step 3 of 3: argininosuccinate lyase (EC 4.3.2.1). Genes: MAC_08123 (E9EE25)
  2-(N(omega)-L-arginino)succinate = fumarate + L-arginine [RHEA:24020]

Sub-pathway: N(2)-acetyl-L-ornithine from L-glutamate
Step 1 of 4: amino-acid N-acetyltransferase (EC 2.3.1.1). Genes: MAC_09116 (E9EGW8)
  L-glutamate + acetyl-CoA = N-acetyl-L-glutamate + CoA + H(+) [RHEA:24292]
Step 1 of 4: amino-acid N-acetyltransferase (EC 2.3.1.1); glutamate N-acetyltransferase (EC 2.3.1.35). Genes: MAC_02070 (E9DWS2)
  L-glutamate + acetyl-CoA = N-acetyl-L-glutamate + CoA + H(+) [RHEA:24292]
  N(2)-acetyl-L-ornithine + L-glutamate = N-acetyl-L-glutamate + L-ornithine [RHEA:15349]

Not placed at a step:
Other members. Genes: MAC_00201 (E9DR32), MAC_05761 (E9E7B3), MAC_05863 (E9E7L5), MAC_07115 (E9EB67), MAC_08798 (E9EG00), MAC_09813 (E9EIW5)

Pathway: L-arginine biosynthesis (amino-acid biosynthesis) in Metarhizium acridum CQMa 102.
